# Protein biosynthesis > ribosome biogenesis

Organism: Brassica napus
Source: MapMan bin assignment (PLAZA 5.0)

Protein biosynthesis > ribosome biogenesis > rRNA biosynthesis (142):
- C02p39120
- BNapus_Darmor_BZH_scaffold_78p00440
- C07p00540
- A03p12910
- C02p14420
- C03p93140
- A03p37840
- A03p09880
- C08p53880
- A07p23280
- C03p06370
- C02p49840
- A09p05140
- A02p08640
- C09p65840
- A10p02080
- C06p10990
- C03p93070
- C07p25600
- A01p42180
- A02p32240
- C05p46990
- C05p01990
- A02p16370
- A03p39310
- A04p19390
- A07p17630
- C03p10140
- C04p48290
- A03p08690
- A07p31200
- A01p38760
- C06p19650
- C02p40530
- A01p13740
- C04p54970
- BNapus_Darmor_BZH_scaffold_38p02460
- C09p56040
- C02p09730
- A05p20830
- C02p29840
- C09p02220
- A06p04110
- C03p11440
- C05p47000
- A01p41270
- A02p04770
- C03p42720
- A03p05460
- C09p58250
- A03p29820
- A05p33960
- C08p00660
- C09p05550
- C03p93080
- C03p93150
- A10p21140
- C03p79720
- A02p11790
- C03p47690
- C08p09570
- C08p18130
- A02p04900
- C02p41830
- C03p45900
- A03p10160
- C06p46680
- C06p19660
- C04p08570
- A02p26300
- A05p32820
- A09p58870
- A09p26750
- A05p31010
- A08p30790
- C03p15070
- A01p16890
- C09p58220
- A05p00500
- C09p58800
- A04p14360
- A03p25960
- A07p38500
- BNapus_Darmor_BZH_scaffold_38p02440
- A08p21070
- C06p24280
- A06p37730
- A07p20710
- C03p36080
- A10p19410
- C07p39350
- A07p00260
- C09p02210
- A09p02120
- A09p54740
- C05p21600
- A02p36500
- C09p15300
- A09p12910
- A05p31000
- C05p35300
- C05p49530
- C08p37610
- C09p55630
- C08p42200
- C09p41860
- C08p04580
- A04p34320
- C02p55460
- A06p04130
- C01p16650
- A10p26670
- C03p30960
- A10p17910
- C02p27320
- A03p56180
- A08p37340
- A03p35130
- C09p33880
- C05p51700
- A09p30470
- C07p54480
- C01p49000
- C07p40500
- A05p01570
- A08p04310
- C05p60200
- C02p19620
- C03p93100
- C04p00450
- C04p01790
- C03p11680
- A02p38500
- C06p36250
- A02p25470
- C02p57850
- C02p58510
- A05p07160
- C04p72140
- C01p21170
- C06p03520
- A06p38980

Protein biosynthesis > ribosome biogenesis > large ribosomal subunit (LSU) (681):
C02p15740, A04p16990, A07p02640, A03p36130, C05p01420, C05p37300, C07p20470, A10p13110, A03p31650, A01p17490, C09p28100, A04p16150, C01p22640, A09p07440, C02p48290, A07p24710, A07p31400, A02p19240, C09p28590, A07p29470, C01p10090, C07p30260, C06p29490, C04p36730, C01p41660,
A09p52520, C03p26600, A03p20500, A02p14000, C04p06100, A06p01380, A01p38020, C03p52650, C09p13710, C08p24010, C03p73750, C08p24940, C05p58770, C01p38430, BNapus_Darmor_BZH_scaffold_38p00650, C01p06940, C02p23040, A10p29890, C04p40390, C09p18360, A01p22570, C03p47100, C08p00210, A05p19090, C08p31080,
A05p21790, A03p35880, A05p26560, A04p29140, C06p48160, C06p43400, A03p66950, C05p28100, A05p00320, C07p48580, A06p06930, C07p49950, C01p49850, C08p21430, C05p38660, A09p01700, A06p37280, A09p62280, A04p04670, C06p13870, C08p10180, A03p55640, A06p44540, C02p35220, C02p38800,
A09p56240, C08p35280, A05p05190, C02p42230, A09p51230, A01p02610, A07p38620, C06p38040, C06p08670, C03p31060, C04p47300, C09p08350, C09p46870, A03p42870, A09p22340, C06p14560, C01p20230, C07p45570, A09p54690, A09p03840, A08p27620, A09p04610, A03p51050, A07p39930, C03p49690,
A03p10760, A07p27770, A07p02490, C02p58340, C06p46800, A03p51500, C08p42690, C01p28890, C09p42410, A01p20550, C03p53150, A07p44270, C08p34540, A06p01920, C06p36820, C08p28770, A03p33600, C08p08900, A05p24030, C04p30390, C05p62810, C07p37540, A05p30880, C05p52640, C02p15050,
C03p07700, A04p28410, C02p58290, C03p42620, C05p47780, A09p06750, C07p61540, C05p12070, C07p02620, C07p02170, A02p09450, C04p10350, C06p26640, C08p39190, C03p01220, A08p20540, A04p21000, A04p02120, A06p45930, C07p11160, A09p59190, C02p31830, A09p38530, A09p59900, A09p28710,
C04p66070, A09p67830, A07p43170, C05p58550, C04p11060, A01p23250, C05p50400, C04p56780, C05p60340, A09p48190, C09p01200, A10p14050, C03p54620, C08p37590, A09p65330, C07p17780, A06p06370, C04p41400, C08p18690, A03p24250, A08p34410, A10p01490, A02p11600, A07p01010, A01p17840,
C03p54310, A03p34200, A01p35720, A01p10080, C06p30720, BNapus_Darmor_BZH_scaffold_78p00840, C05p60570, C03p43580, C07p53880, C03p58920, C02p36580, C03p65390, C06p07500, A10p01450, A03p48520, A03p39710, A03p48190, C05p07770, A03p40800, A02p38880, A02p34330, A06p08580, A09p48760, C07p46220, C04p67880,
A02p27850, A09p21930, A03p38880, C05p49560, C01p07630, A07p37040, C08p13120, A07p13920, A08p11590, A08p24370, A01p39120, C03p38660, C01p22050, A03p49700, C08p41530, A08p28270, A02p37700, C03p43790, C02p26600, C04p12000, C02p42970, C07p18390, C08p53470, C09p07170, C09p01070,
C04p37070, A07p35990, A07p32550, C08p43330, C04p08190, A09p68540, A09p14060, C08p53150, C02p49200, C06p39330, C05p61620, A03p64080, C02p36970, C02p07790, A09p41490, A08p37740, A01p42240, A10p14720, C05p16810, C08p52170, C04p36860, A03p22150, C04p23940, BNapus_Darmor_BZH_scaffold_117p00030, C03p28920,
C06p21630, A01p06860, A09p13000, A08p13480, C05p01490, A07p12440, A01p08620, C09p25760, C07p46610, C09p03890, A02p38760, C02p46600, A09p39090, C04p06060, A01p25020, C03p15500, C03p31760, C03p76840, C03p24100, C07p04950, C07p59020, A09p45690, A04p33210, A03p00940, A09p51820,
C07p41170, A03p22440, A09p68500, A08p34460, A09p68900, C02p22490, A07p08780, A03p35940, A02p16730, A10p02900, A04p04340, A09p65410, C03p93360, C07p56920, A06p10300, A03p21000, A07p25030, A09p23280, C02p22530, A05p26040, A02p08950, C04p27360, A04p01750, C05p25340, A08p02200,
C03p30990, C08p53110, C06p19080, A10p17880, A10p07730, A04p00490, C05p26150, C08p27050, A05p06920, C09p70420, A04p30810, A08p36740, A07p31040, C03p22370, A09p33240, C03p90560, A09p36980, A05p09660, A08p13140, A06p46390, C09p48280, A01p40870, C07p10490, A07p33070, C08p27890,
C02p00590, A07p21610, C08p49320, C04p36580, C05p02190, C07p31680, C05p01460, C09p53400, A03p26480, A08p22290, A03p47590, C07p02920, C08p34020, A06p05380, C03p73140, A02p09850, A06p33390, A02p16090, C04p70900, A10p06730, C02p19350, C03p54640, C09p04930, A03p66840, A04p21080,
A01p32940, C05p02650, A05p08950, A03p57080, A10p30010, C02p15590, C03p29850, A01p16240, C01p45470, A03p44230, A10p10270, C06p43540, A08p20820, A08p19680, C09p15400, C08p49380, A02p29340, A10p18390, C07p48210, A09p48620, A07p07390, C07p39100, C08p22710, A06p38930, C05p61670,
C07p29030, C06p33650, C02p56790, C05p46930, C03p24670, C06p14330, A04p26410, A03p43960, A07p01460, C06p00420, A03p06670, A09p01120, C09p14840, A05p01680, A08p18370, A09p58230, C03p24390, A08p36910, C06p25660, A01p06300, C01p25860, A05p41150, C05p46810, C04p56520, C03p24730,
C08p11420, A06p45530, C09p07490, C07p41130, C08p24150, C01p40440, C09p49130, A08p26310, A05p16890, C05p22490, A04p02410, C09p70260, C01p11900, C09p54150, A05p39720, A06p28010, A06p40490, A03p19170, C01p42020, C09p25070, C07p54980, A01p24930, A05p41320, C08p42480, A09p19770,
A03p06110, A03p61160, A03p13230, A09p15160, A02p38170, C03p76280, C09p75570, A04p30440, C04p56890, C09p72190, A01p21380, C02p10880, C04p36670, A04p32720, A04p04230, C05p45100, C01p31250, C03p59050, C09p30020, A08p12650, C08p42470, A05p45070, C03p23890, C02p22550, C02p43980,
A01p10750, C03p80330, A04p07730, A10p31500, A04p06150, A07p33990, C08p13030, C04p63820, A09p18840, C04p01940, A04p04430, A07p18270, A03p50400, A07p31480, A03p42650, A01p30310, C07p42380, A04p21520, C02p35790, A10p32870, A05p09650, A08p30360, A09p05440, A06p18720, A02p15310,
A06p37340, A02p26800, A09p43050, C07p39400, C08p38790, A08p37580, C03p89300, C06p51860, A01p42310, A05p34810, A02p19060, C03p48120, A08p26810, A06p28420, A01p32500, C08p30470, C08p09820, C05p08410, A03p22110, A08p25140, A05p43060, C04p54110, C08p21820, A03p25010, C04p24070,
C01p30400, C04p68230, A04p19580, A06p39240, C06p53020, A05p36540, A07p20290, C07p13970, A05p03770, C05p58450, A04p29950, C07p02130, C04p04470, C02p48300, C03p26180, A10p01520, C08p49290, C04p00240, C07p04660, C08p00260, C05p13900, A02p08620, A04p28770, C01p23230, A09p46430,
A04p13510, C08p30960, C06p38690, C07p21400, C05p36450, A02p35960, C06p21240, A03p34810, C07p26410, A01p24380, C03p40800, C05p07640, A09p12510, A09p59180, C08p29050, C04p65720, C09p74000, C03p15060, C04p58210, C06p36060, C04p09670, C07p48720, A07p26840, A09p55790, A06p45510,
C08p16590, A07p11830, A01p31600, C06p12880, C03p23390, A07p05980, A07p09050, A01p18230, A06p14580, A03p43250, C04p32400, C06p36650, A04p30510, C01p40070, C05p40010, A03p35040, C04p33810, C02p02670, C03p43540, C08p45810, C03p41590, C03p65860, C03p75750, C08p01410, C02p27990,
A10p00790, C02p26740, A04p04640, C09p16950, A02p27170, C07p29670, C07p49480, C03p52240, A03p34220, A09p20400, C09p36430, A03p26000, C01p31140, A08p35180, C04p50630, C03p42400, A09p48510, A05p08360, A03p58940, C07p24040, A09p05460, A05p33400, A03p50130, C04p67360, A05p25720,
C04p70430, C03p43300, C04p33370, C01p49810, A03p20750, A07p06900, C09p23620, A07p21800, C07p13620, A08p22070, C02p52720, C04p39170, A03p49690, A03p20330, C07p17100, A10p33030, C03p12360, A09p46720, C03p00100, C06p33430, A06p18570, C06p00390, C05p02910, C09p73800, C03p26220,
C09p04060, C04p66350, A10p03140, A01p31440, C06p44600, C06p26250, A02p23200, C05p41130, A08p32020, A05p05210, C02p02000, A02p31810, C09p05920, A05p39420, C01p12710, C02p31560, C05p56830, C02p14390, A05p39520, A06p06300, A09p06450, C07p14020, A04p18800, A07p18340, A02p26540,
A02p14230, C02p35750, C08p30800, C01p28070, A09p11670, C03p37960, A05p08010, A03p31150, C02p54810, C01p02900, A05p04230, C06p42850, C09p14830, A03p19950, A02p16020, C03p41610, A07p36150, A09p44970, C02p58280, A02p38790, C09p01770, A08p24780, A05p32850, A03p24680, C04p55190,
C05p00830, A04p20690, BNapus_Darmor_BZH_scaffold_109p00270, C04p05000, C03p07100, C02p22540

Protein biosynthesis > ribosome biogenesis > small ribosomal subunit (SSU) (494):
A01p00280, A01p03830, A01p04470, A01p06580, A01p08600, A01p08640, A01p09110, A01p16980, A01p22070, A01p23550, A01p25050, A01p28650, A01p30740, A01p35030, A01p36280, A01p40940, A01p41690, A01p42220, A02p00010, A02p02950, A02p03200, A02p03400, A02p03760, A02p06170, A02p06780,
A02p07710, A02p08960, A02p12260, A02p15610, A02p17970, A02p24660, A02p38460, A02p38720, A02p40860, A02p41470, A02p42280, A03p00980, A03p01430, A03p01860, A03p02590, A03p02650, A03p03080, A03p04160, A03p04490, A03p07030, A03p07340, A03p07570, A03p08800, A03p09990, A03p11170,
A03p11440, A03p12250, A03p13260, A03p15590, A03p16100, A03p17720, A03p17800, A03p18050, A03p19950, A03p20600, A03p22810, A03p23450, A03p25330, A03p27910, A03p28750, A03p30240, A03p30310, A03p32770, A03p33030, A03p33540, A03p33870, A03p33910, A03p34730, A03p35860, A03p37110,
A03p37360, A03p45750, A03p46790, A03p47640, A03p48230, A03p56230, A03p58100, A03p62370, A03p63060, A04p00500, A04p00680, A04p01450, A04p01660, A04p03280, A04p05840, A04p11610, A04p12550, A04p14630, A04p15040, A04p15050, A04p16230, A04p18680, A04p24170, A04p24190, A04p24720,
A04p27670, A04p28460, A04p31040, A04p31820, A04p33750, A04p33980, A04p34760, A05p02580, A05p05330, A05p05360, A05p05660, A05p08640, A05p09670, A05p13440, A05p14050, A05p14090, A05p17140, A05p17340, A05p18160, A05p20960, A05p24060, A05p27360, A05p29530, A05p29560, A05p29760,
A05p29770, A05p31670, A05p36350, A05p37390, A05p37440, A05p37810, A05p38530, A05p38630, A05p41500, A05p42690, A05p42750, A05p43170, A05p44900, A05p45260, A06p04290, A06p04850, A06p11500, A06p11950, A06p14150, A06p18840, A06p21110, A06p22300, A06p27890, A06p34630, A06p37370,
A06p37830, A06p39440, A06p41170, A06p48640, A07p00960, A07p01020, A07p03800, A07p08470, A07p09400, A07p11220, A07p17440, A07p20800, A07p21830, A07p22890, A07p25210, A07p25310, A07p25920, A07p30240, A07p31410, A07p38570, A08p04560, A08p10840, A08p12100, A08p16680, A08p17300,
A08p18530, A08p20200, A08p20990, A08p22270, A08p23740, A08p26240, A08p30560, A08p31460, A08p31560, A08p37020, A09p01860, A09p04300, A09p05090, A09p05390, A09p06790, A09p07240, A09p07670, A09p08050, A09p08550, A09p09960, A09p11250, A09p11280, A09p12520, A09p15310, A09p18220,
A09p23440, A09p25350, A09p28020, A09p29090, A09p32440, A09p34660, A09p38510, A09p44300, A09p45670, A09p46850, A09p49300, A09p52640, A09p52920, A09p53160, A09p54280, A09p56340, A09p58110, A09p59160, A09p60100, A09p60930, A09p61090, A09p66210, A09p67940, A10p09510, A10p10190,
A10p14030, A10p15850, A10p17090, A10p17550, A10p19650, A10p21160, A10p22470, A10p22920, A10p23650, A10p23840, A10p27240, A10p28890, A10p30290, A10p31420, A10p32260, A10p32840, BNapus_Darmor_BZH_scaffold_113p00130, BNapus_Darmor_BZH_scaffold_122p00060, BNapus_Darmor_BZH_scaffold_38p01660, BNapus_Darmor_BZH_scaffold_78p00770, BNapus_Darmor_BZH_scaffold_78p01020, BNapus_Darmor_BZH_scaffold_78p01060, BNapus_Darmor_BZH_scaffold_97p00040, BNapus_Darmor_BZH_scaffold_99p00080, C01p00400,
C01p04140, C01p04860, C01p07260, C01p10070, C01p10110, C01p21300, C01p27470, C01p29210, C01p31310, C01p36300, C01p44440, C01p46090, C01p46640, C02p00730, C02p01570, C02p02080, C02p02990, C02p03890, C02p03900, C02p04380, C02p07590, C02p07950, C02p08160, C02p08570, C02p12070,
C02p13360, C02p15060, C02p18540, C02p20380, C02p25770, C02p25790, C02p29870, C02p30160, C02p30640, C02p31640, C02p38920, C02p56230, C02p57780, C02p58240, C02p58440, C02p60760, C02p62140, C03p01270, C03p01760, C03p02220, C03p02930, C03p03050, C03p03470, C03p04620, C03p04990,
C03p08010, C03p08530, C03p08800, C03p10290, C03p11550, C03p12900, C03p13240, C03p14380, C03p15530, C03p18250, C03p18950, C03p20800, C03p20880, C03p21090, C03p23380, C03p24200, C03p27060, C03p27970, C03p30240, C03p30790, C03p33700, C03p34770, C03p36490, C03p36580, C03p39870,
C03p40180, C03p40740, C03p41210, C03p42210, C03p43510, C03p44970, C03p45360, C03p56960, C03p62100, C03p65880, C03p68740, C03p70310, C03p74200, C03p76550, C03p77700, C03p80050, C03p85600, C03p86290, C03p87760, C03p91640, C04p03030, C04p06290, C04p06620, C04p09290, C04p10730,
C04p12010, C04p17570, C04p18290, C04p18420, C04p30760, C04p31930, C04p32210, C04p36070, C04p38690, C04p45340, C04p46280, C04p48530, C04p50700, C04p53970, C04p54260, C04p60900, C04p60910, C04p61660, C04p65760, C04p68430, C04p69230, C04p71480, C04p71780, C05p02460, C05p05720,
C05p13620, C05p14150, C05p16410, C05p22710, C05p26190, C05p35420, C05p37700, C05p48050, C05p54700, C05p55950, C05p56010, C05p56440, C05p57430, C05p57510, C05p60700, C05p62410, C05p62470, C05p62910, C06p03270, C06p12060, C06p16410, C06p18340, C06p19940, C06p21660, C06p23480,
C06p26920, C06p27070, C06p27110, C06p28170, C06p34990, C06p36660, C06p38580, C06p43490, C06p46740, C07p02120, C07p02180, C07p06050, C07p13190, C07p14470, C07p16930, C07p36500, C07p38830, C07p40410, C07p40760, C07p41090, C07p43860, C07p44840, C07p45610, C07p46260, C07p54520,
C07p56220, C07p60000, C07p60690, C07p61790, C07p61800, C07p63310, C08p00980, C08p03280, C08p04930, C08p09650, C08p10670, C08p17210, C08p17340, C08p18410, C08p23880, C08p26540, C08p27870, C08p29170, C08p31660, C08p35370, C08p35690, C08p35880, C08p35930, C08p37160, C08p39310,
C08p41380, C08p42450, C08p43540, C08p44530, C08p44690, C08p50380, C08p50820, C08p52360, C09p01900, C09p04570, C09p05500, C09p07530, C09p08090, C09p08580, C09p09120, C09p09670, C09p11820, C09p13280, C09p14850, C09p18580, C09p32350, C09p32650, C09p35520, C09p35530, C09p36970,
C09p40890, C09p42170, C09p48260, C09p50300, C09p52360, C09p52960, C09p55900, C09p58290, C09p60320, C09p60870, C09p61940, C09p67050, C09p69240, C09p70700, C09p72090, C09p73080, C09p73740, C09p75480, C09p75780

Protein biosynthesis > ribosome biogenesis > ribosome assembly (4):
A03p37560 A05p37090 C03p45550 C05p55520

Identifier: 17.1
Parent bin: Protein biosynthesis
Child terms with annotated genes: Protein biosynthesis > ribosome biogenesis > rRNA biosynthesis (142); Protein biosynthesis > ribosome biogenesis > large ribosomal subunit (LSU) (681); Protein biosynthesis > ribosome biogenesis > small ribosomal subunit (SSU) (494); Protein biosynthesis > ribosome biogenesis > ribosome assembly (4)
